Organism: Brassica napus

Inferred computationally, by protein orthology, from the curated rice pathway; names of forms and residue numbers follow that pathway's proteins.

Steps (the source gives no order; links and order are inferred where one step's product is used by another):

Step 1: PIN2 [endosome] PIN2 [plasma membrane]
Reaction: Homologues of PIN2 [endosome] → Homologues of PIN2 [plasma membrane]
Activators (+): Homologues of VLN2 [cytosol]
Where:
  Homologues of PIN2 = any of PIN2 (GSBRNA2T00065617001), PIN2 (GSBRNA2T00091804001), PIN2 (GSBRNA2T00148641001), PIN2 (GSBRNA2T00012885001), PIN2 (GSBRNA2T00011844001), PIN2 (GSBRNA2T00060722001)
  Homologues of VLN2 = any of VLN2 (GSBRNA2T00132772001), VLN2 (LOC106396172), VLN2 (GSBRNA2T00155826001), VLN2 (GSBRNA2T00058386001), VLN2 (GSBRNA2T00019130001), VLN2 (LOC106451571)
Followed by: step 2

Step 2: Auxin efflux transport (plasma membrane)
Reaction: IAA(-) [cytosol] → IAA(-) [periplasmic space]
Enzyme or catalyst: Homologues of PIN2 [plasma membrane]
Where:
  IAA(-) = indole-3-acetate
Follows, from another pathway: Polar auxin transport

Participating genes (12): GSBRNA2T00011844001, GSBRNA2T00012885001, GSBRNA2T00019130001, GSBRNA2T00058386001, GSBRNA2T00060722001, GSBRNA2T00065617001, GSBRNA2T00091804001, GSBRNA2T00132772001, GSBRNA2T00148641001, GSBRNA2T00155826001, LOC106396172, LOC106451571

Name of the pathway: Gravity sensing and statolith sedimentation
Plant Reactome R-BNA-9924494; GO: gravitropism (GO:0009630)

Part of: Root gravitropism; Shoot gravitropism: development, growth, and architecture of shoot in response to gravity